DTTP biosynthesis in Paracandidimonas soli

Class: Pyrimidine metabolism. Proteins placed by automatic annotation (unreviewed entries).

Member: thymidylate synthase (EC 2.1.1.45). Genes: thyA (EV686_101698, A0A4R3VHI7)
  dUMP + (6R)-5,10-methylene-5,6,7,8-tetrahydrofolate = 7,8-dihydrofolate + dTMP [RHEA:12104]
